Ribosome 50S subunit in Halothece sp. PCC 7418

Genome GCF_000317635.1 (Cyanobacteriota); 31 of 33 orthologous groups present.

- RplA, Ribosomal protein L1 (COG0081): PCC7418_RS16105 (WP_015227252.1, 235 aa)
- RplB, Ribosomal protein L2 (COG0090): PCC7418_RS15495 (WP_015227129.1, 275 aa)
- RplC, Ribosomal protein L3 (COG0087): PCC7418_RS15480 (WP_041596289.1, 218 aa)
- RplD, Ribosomal protein L4 (COG0088): PCC7418_RS15485 (WP_015227127.1, 210 aa)
- RplE, Ribosomal protein L5 (COG0094): PCC7418_RS15540 (WP_015227138.1, 181 aa)
- RplF, Ribosomal protein L6P/L9E (COG0097): PCC7418_RS15550 (WP_015227140.1, 179 aa)
- RplI, Ribosomal protein L9 (COG0359): PCC7418_RS06170 (WP_015225321.1, 153 aa)
- RplJ, Ribosomal protein L10 (COG0244): PCC7418_RS16100 (WP_015227251.1, 178 aa)
- RplK, Ribosomal protein L11 (COG0080): PCC7418_RS16110 (WP_015227253.1, 141 aa)
- RplL, Ribosomal protein L7/L12 (COG0222): PCC7418_RS16095 (WP_015227250.1, 131 aa)
- RplM, Ribosomal protein L13 (COG0102): PCC7418_RS15610 (WP_015227152.1, 147 aa)
- RplN, Ribosomal protein L14 (COG0093): PCC7418_RS15530 (WP_015227136.1, 122 aa)
- RplO, Ribosomal protein L15 (COG0200): PCC7418_RS15565 (WP_015227143.1, 148 aa)
- RplP, Ribosomal protein L16/L10AE (COG0197): PCC7418_RS15515 (WP_015227133.1, 136 aa)
- RplQ, Ribosomal protein L17 (COG0203): PCC7418_RS15600 (WP_015227150.1, 116 aa)
- RplR, Ribosomal protein L18 (COG0256): PCC7418_RS15555 (WP_015227141.1, 120 aa)
- RplS, Ribosomal protein L19 (COG0335): PCC7418_RS16130 (WP_015227256.1, 118 aa)
- RplT, Ribosomal protein L20 (COG0292): PCC7418_RS12955 (WP_015226639.1, 116 aa)
- RplU, Ribosomal protein L21 (COG0261): PCC7418_RS00200 (WP_015224173.1, 130 aa)
- RplV, Ribosomal protein L22 (COG0091): PCC7418_RS15505 (WP_015227131.1, 119 aa)
- RplW, Ribosomal protein L23 (COG0089): PCC7418_RS15490 (WP_015227128.1, 101 aa)
- RplX, Ribosomal protein L24 (COG0198): PCC7418_RS15535 (WP_015227137.1, 118 aa)
- RplY, Ribosomal protein L25 (general stress protein Ctc) (COG1825): PCC7418_RS12835 (WP_015226618.1, 214 aa)
- RpmA, Ribosomal protein L27 (COG0211): PCC7418_RS00205 (WP_015224174.1, 88 aa)
- RpmB, Ribosomal protein L28 (COG0227): PCC7418_RS01540 (WP_015224416.1, 78 aa)
- RpmC, Ribosomal protein L29 (COG0255): PCC7418_RS15520 (WP_015227134.1, 82 aa)
- RpmE, Ribosomal protein L31 (COG0254): PCC7418_RS15620 (WP_015227154.1, 75 aa)
- RpmG, Ribosomal protein L33 (COG0267): PCC7418_RS19690 (WP_015224851.1, 64 aa)
- RpmH, Ribosomal protein L34 (COG0230): PCC7418_RS04485 (WP_015224984.1, 45 aa)
- RpmI, Ribosomal protein L35 (COG0291): PCC7418_RS12950 (WP_015226638.1, 66 aa)
- RpmJ, Ribosomal protein L36 (COG0257): PCC7418_RS19965 (WP_015231123.1, 37 aa)
Not found in this genome: RpmD (COG1841), RpmF (COG0333)
